Organism: Tigriopus californicus. Proteins placed by automatic annotation (unreviewed entries).

Sub-pathway: CTP from UDP
Step 2 of 2: CTP synthase (glutamine hydrolyzing) (EC 6.3.4.2). Genes: TCAL_04255 (A0A553PLI1)
  UTP + L-glutamine + ATP + H2O = CTP + L-glutamate + ADP + phosphate + 2 H(+) [RHEA:26426]

Pathway: CTP biosynthesis via de novo pathway (pyrimidine metabolism) in Tigriopus californicus.
